# RNA processing > organelle machinery > post-transcriptional gene expression regulation > plastidial mRNA processing factor (SOT5)

Organism: Asparagus officinalis
Source: MapMan bin assignment (PLAZA 5.0)

Genes assigned to this bin (1):
- evm.TU.AsparagusV1_06.44.V1.1

Identifier: 16.11.5.10
Parent bin: RNA processing > organelle machinery > post-transcriptional gene expression regulation
